Organism: Bifidobacterium avesanii. Proteins placed by automatic annotation (unreviewed entries).

Other members. Genes: lspA (GFD22_07260, A0A7K3TI37)

Pathway: lipoprotein biosynthesis (signal peptide cleavage) (protein modification) in Bifidobacterium avesanii.
